A KEGG organism pathway
Organism: Pseudohalocynthiibacter aestuariivivens (Prokaryotes > Bacteria > Alphaproteobacteria > Pseudohalocynthiibacter)
Genes are placed on KEGG's reference pathway by orthology. The organism may not use every step.

[Reaction sequence 1]
Step 1: L-Serine => O-Acetyl-L-serine. L-Serine + Acetyl-CoA <=> O-Acetyl-L-serine + CoA (R00586, EC 2.3.1.30). Catalysed by serine O-acetyltransferase: cysE (G5B38_13040).
Step 2: O-Acetyl-L-serine + Hydrogen sulfide => L-Cysteine. O-Acetyl-L-serine + Hydrogen sulfide <=> L-Cysteine + Acetate (R00897, EC 2.5.1.47). Catalysed by cysteine synthase: G5B38_12765.

[Reaction sequence 2 (genes listed for only part of it)]
Step 1: S,S-Dimethyl-beta-propiothetin => 3-(Methylthio)propanoate. S,S-Dimethyl-beta-propiothetin + Tetrahydrofolate <=> 3-(Methylthio)propanoate + 5-Methyltetrahydrofolate (R10333, EC 2.1.1.269). Catalysed by dimethylsulfoniopropionate demethylase: G5B38_17915.
Step 2: 3-(Methylthio)propanoate => 3-(Methylthio)propanoyl-CoA. ATP + 3-(Methylthio)propanoate + CoA <=> AMP + Diphosphate + 3-(Methylthio)propanoyl-CoA (R10820, EC 6.2.1.44). Catalysed by 3-(methylthio)propionyl---CoA ligase: G5B38_06090, G5B38_11340.
Step 3: 3-(Methylthio)propanoyl-CoA => 3-(Methylthio)acryloyl-CoA. 3-(Methylthio)propanoyl-CoA + Acceptor <=> 3-(Methylthio)acryloyl-CoA + Reduced acceptor (R11130, EC 1.3.99.41). Catalysed by 3-(methylsulfanyl)propanoyl-CoA dehydrogenase: G5B38_06035, G5B38_09450.
Step 4: 3-(Methylthio)acryloyl-CoA => Methanethiol + Acetaldehyde. Reaction R10936. No gene is listed for this step.

[Further reactions]
- Sulfate <=> Adenylyl sulfate. ATP + Sulfate <=> Diphosphate + Adenylyl sulfate (R00529, EC 2.7.7.4). Catalysed by sulfate adenylyltransferase: G5B38_06630, G5B38_08375.
- 3'-Phosphoadenylyl sulfate => Sulfite. Thioredoxin + 3'-Phosphoadenylyl sulfate <=> Thioredoxin disulfide + Sulfite + Adenosine 3',5'-bisphosphate (R02021, EC 1.8.4.8). Catalysed by phosphoadenosine phosphosulfate reductase: G5B38_02735.
- Sulfite <=> Hydrogen sulfide. Hydrogen sulfide + 3 NADP+ + 3 H2O <=> Sulfite + 3 NADPH + 3 H+ (R00858, EC 1.8.1.2). Catalysed by sulfite reductase (NADPH) hemoprotein beta-component: G5B38_02730.
- Thiosulfate => Sulfate. Thiosulfate + 5 H2O + 8 Ferricytochrome c <=> 2 Sulfate + 8 Ferrocytochrome c + 10 H+ (R10151). Catalysed by L-cysteine S-thiosulfotransferase: soxA (G5B38_17690); L-cysteine S-thiosulfotransferase: soxX (G5B38_17705); S-sulfosulfanyl-L-cysteine sulfohydrolase: soxB (G5B38_17685); sulfane dehydrogenase subunit SoxC: soxC (G5B38_17680); sulfur-oxidizing protein SoxY: soxY (G5B38_17700); sulfur-oxidizing protein SoxZ: soxZ (G5B38_17695); S-disulfanyl-L-cysteine oxidoreductase SoxD: G5B38_17675.
- Hydrogen sulfide => Sulfur. Hydrogen sulfide + 2 Ferricytochrome c <=> Sulfur + 2 Ferrocytochrome c + 2 H+ (R09499, EC 1.8.2.3). Catalysed by sulfide dehydrogenase [flavocytochrome c] flavoprotein chain: G5B38_17665.
- S,S-Dimethyl-beta-propiothetin <=> Dimethyl sulfide + Acrylic acid (R02574, EC 4.4.1.3). Catalysed by dimethylpropiothetin dethiomethylase: G5B38_07220.
- 3'-Phosphoadenylyl sulfate => Adenylyl sulfate. 3'-Phosphoadenylyl sulfate + H2O <=> Adenylyl sulfate + Orthophosphate (R00508, EC 3.1.3.7). Catalysed by 3'(2'), 5'-bisphosphate nucleotidase: cysQ (G5B38_08380), cysQ (G5B38_11195).
- O-Succinyl-L-homoserine + Hydrogen sulfide => Succinate + L-Homocysteine. O-Succinyl-L-homoserine + Hydrogen sulfide <=> L-Homocysteine + Succinate (R01288, EC 2.5.1.48, 2.5.1.-). Catalysed by cystathionine gamma-synthase: G5B38_13395; O-succinylhomoserine sulfhydrylase: metZ (G5B38_12015).
- Sulfite => Sulfate. Sulfite + Quinone + H2O <=> Sulfate + Hydroquinone (R11487, EC 1.8.5.6). Catalysed by sulfite dehydrogenase (quinone) subunit SoeA: G5B38_14035; sulfite dehydrogenase (quinone) subunit SoeB: G5B38_14040; sulfite dehydrogenase (quinone) subunit SoeC: G5B38_14045.
- Thiosulfate => Sulfite. Thiosulfate + Cyanide ion <=> Sulfite + Thiocyanate (R01931, EC 2.8.1.1). Catalysed by thiosulfate/3-mercaptopyruvate sulfurtransferase: sseA (G5B38_14330).
- L-Homoserine => O-Succinyl-L-homoserine. Succinyl-CoA + L-Homoserine <=> CoA + O-Succinyl-L-homoserine (R01777, EC 2.3.1.46). Catalysed by homoserine O-acetyltransferase/O-succinyltransferase: G5B38_06715; homoserine O-succinyltransferase/O-acetyltransferase: G5B38_01955.

[Other genes on the map]
- G5B38_09480: ABC transporter substrate-binding protein [K15551]
- G5B38_09490: ABC transporter permease subunit [K15552]
- G5B38_09485: ABC transporter ATP-binding protein [K10831; EC 7.6.2.7]
- G5B38_05000: cysteine synthase

Name of this pathway: Sulfur metabolism - Pseudohalocynthiibacter aestuariivivens
KEGG pathway paed00920
Class: Metabolism > Energy metabolism

[Modules complete in this genome]
- Cysteine biosynthesis, serine => cysteine (M00021)
- Sulfur oxidation, SOX system, thiosulfate => sulfate (M00595)
